Taurine and hypotaurine metabolism in Ciona intestinalis
Subsystem of Path2Models BMID000000140496, a genome-scale metabolic model of Ciona intestinalis. It holds 6 reactions and 9 genes.
The model assigns no subsystems; reactions are grouped by the KEGG pathway of their KEGG reaction, so a group may be only a fragment of its pathway. Arrows are two-way because the pipeline did not curate directions.

1. L-glutamate:NAD+ oxidoreductase (deaminating), EC 1.4.1.2, 1.4.1.3, 1.4.1.4
   H2O + NAD(+) + L-glutamate ⇌ H(+) + NADH(2-) + NH4(+) + 2-oxoglutarate  (intracellular)
   Genes: LOC100177733 or LOC100176644

2. L-Alanine:NAD+ oxidoreductase (deaminating), EC 1.4.1.1
   H2O + L-alanine zwitterion + NAD(+) ⇌ H(+) + NADH(2-) + NH4(+) + pyruvate  (intracellular)
   Genes: LOC100178847 or LOC100181336

3. 3-Sulfo-L-alanine carboxy-lyase (taurine-forming), EC 4.1.1.-, 4.1.1.15, 4.1.1.29
   H(+) + L-cysteate(1-) ⇌ CO(2) + taurine  (intracellular)
   Genes: gad

4. 3-Sulfino-L-alanine carboxy-lyase, EC 4.1.1.15, 4.1.1.29
   H(+) + 3-sulfino-L-alanine ⇌ CO(2) + hypotaurine zwitterion  (intracellular)
   Genes: gad

5. (5-L-glutamyl)-peptide:taurine 5-glutamyltransferase, EC 2.3.2.2
   taurine + (5-L-Glutamyl)-peptide ⇌ a peptide + 5-Glutamyl-taurine  (intracellular)
   Genes: LOC100180342 or LOC100181840 or LOC100182976

6. Choloyl-CoA:glycine N-choloyltransferase, EC 2.3.1.65
   taurine + choloyl-CoA ⇌ CoA + Taurocholate  (intracellular)
   Genes: LOC100175018